Amino sugar and nucleotide sugar metabolism in unclassified Lachnoclostridium (metagenomic species pangenome msp_0820)
Subsystem of Gut microbiome atlas model msp_0820, a genome-scale metabolic model of unclassified Lachnoclostridium (metagenomic species pangenome msp_0820). It holds 17 reactions.
The model file names no subsystems; reactions are grouped by the subsystem or pathway that their identifiers have in BiGG, VMH, KEGG or MetaCyc, so a group may be only a fragment of its pathway.

reaction | equation | compartment | EC | gene rule | PMID
rxn00016: Hexosaminidase | H2O + Chitobiose => 2 N-Acetyl-D-glucosamine | cytosol | 3.2.1.52 | - | -
rxn06883: Protein-N(pai)-phosphohistidine:sugar N(pai)-phosphotransferase | H+ + N-Acetyl-D-glucosamine + Protein N-pros-phosphohistidine => N-Acetyl-D-glucosamine 6-phosphate + Protein histidine | cytosol | 2.7.1.69 | - | -
rxn01484: N-Acetyl-D-glucosamine-6-phosphate amidohydrolase | H2O + N-Acetyl-D-glucosamine 6-phosphate => Acetate + D-Glucosamine phosphate | cytosol | 3.5.1.25 | - | -
rxn00552: D-Glucosamine-6-phosphate ketol-isomerase(deaminating) | H2O + D-Glucosamine phosphate <=> NH3 + D-fructose-6-phosphate | cytosol | 3.5.99.6 | - | -
rxn01485: D-Glucosamine 1-phosphate 1,6-phosphomutase | D-Glucosamine1-phosphate <=> D-Glucosamine phosphate | cytosol | 5.4.2.10, 5.4.2.2 | - | -
rxn01506: N-Acetyl-D-glucosamine 6-phosphate 2-epimerase | N-Acetyl-D-glucosamine 6-phosphate <=> N-Acetylmannosamine 6-phosphate | cytosol | 5.1.3.9 | - | -
rxn14191: Protein-N(pai)-phosphohistidine:sugar N(pai)-phosphotransferase | N-Acetylmuramate + Protein N-pros-phosphohistidine <=> Protein histidine + MurNAc 6-phosphate | cytosol | 2.7.1.69 | - | -
rxn00827: CTP:N-acylneuraminate cytidylyltransferase | CTP + Neu5Ac => PPi + CMP-N-acetylneuraminate | cytosol | 2.7.7.43 | - | -
rxn01750: CDPglucose 4,6-hydro-lyase | CDP-glucose => H2O + CDP-4-dehydro-6-deoxy-D-glucose | cytosol | 4.2.1.45 | - | -
rxn02432: CDP-4-dehydro-3,6-dideoxy-D-glucose:NAD+ 3-oxydoreductase | NADH + H+ + CDP-4-dehydro-6-deoxy-D-glucose => H2O + NAD + CDP-4-dehydro-3,6-dideoxy-D-glucose | cytosol | 1.17.1.1 | - | -
rxn02433: CDP-4-dehydro-3,6-dideoxy-D-glucose:NADP+ 3-oxydoreductase | NADPH + H+ + CDP-4-dehydro-6-deoxy-D-glucose => H2O + NADP + CDP-4-dehydro-3,6-dideoxy-D-glucose | cytosol | 1.17.1.1 | - | -
rxn02943: CTP:N-acylneuraminate cytidylyltransferase | CTP + NeuNGc => PPi + CMP-NeuNGc | cytosol | 2.7.7.43 | - | -
rxn03638: Acetyl-CoA:D-glucosamine-1-phosphate N-acetyltransferase | Acetyl-CoA + D-Glucosamine1-phosphate => CoA + H+ + N-Acetyl-D-glucosamine1-phosphate | cytosol | 2.3.1.157, 2.3.1.4 | - | -
rxn00293: UTP:N-acetyl-alpha-D-glucosamine-1-phosphate uridylyltransferase | UTP + N-Acetyl-D-glucosamine1-phosphate <=> PPi + UDP-N-acetylglucosamine | cytosol | 2.7.7.23 | - | -
rxn00461: Phosphoenolpyruvate:UDP-N-acetyl-D-glucosamine | UDP-N-acetylglucosamine + Phosphoenolpyruvate <=> Phosphate + H+ + UDP-N-acetylglucosamine enolpyruvate | cytosol | 2.5.1.7 | - | -
rxn02284: UDP-N-acetylmuramate:NADP+ oxidoreductase | NADH + H+ + UDP-N-acetylglucosamine enolpyruvate => NAD + UDP-MurNAc | cytosol | 1.1.1.158 | - | -
rxn02285: UDP-N-acetylmuramate:NADP+ oxidoreductase | NADPH + H+ + UDP-N-acetylglucosamine enolpyruvate => NADP + UDP-MurNAc | cytosol | 1.1.1.158 | - | -